Organism: Saccharomonospora viridis DSM 43017, genome GCF_000023865.1 (Actinomycetota); 2 of 3 orthologous groups of one pathway present.

- LipA, Lipoate synthase (COG0320; EC 2.8.1.8): SVIR_RS05080 (WP_041322573.1, 335 aa)
  [[Fe-S] cluster scaffold protein carrying a second [4Fe-4S](2+) cluster] + N(6)-octanoyl-L-lysyl-[protein] + 2 oxidized [2Fe-2S]-[ferredoxin] + 2 S-adenosyl-L-methionine + 4 H(+) = [[Fe-S] cluster scaffold protein] + N(6)-[(R)-dihydrolipoyl]-L-lysyl-[protein] + 4 Fe(3+) + 2 hydrogen sulfide + 2 5'-deoxyadenosine + 2 L-methionine + 2 reduced [2Fe-2S]-[ferredoxin]
- LipB, Lipoate-protein ligase B (COG0321; EC 2.3.1.181): SVIR_RS05100 (WP_012796531.1, 246 aa)
  octanoyl-[ACP] + L-lysyl-[protein] = N(6)-octanoyl-L-lysyl-[protein] + holo-[ACP] + H(+)
Not found in this genome: LplA (COG0095)

Pathway or system: Lipoate biosynthesis.
